A KEGG organism pathway
Organism: Helicoverpa armigera (cotton bollworm) (Eukaryotes > Animals > Insects > Lepidoptera)
The steps and any description are KEGG's general ones. This genome's genes are matched to them by orthology.

Interactions and regulation (reference wiring, genes placed by orthology)
  por activates Wnt6 group (Wnt6, Wnt4, Wnt10, wg, 110381010 [WNT4], 110378041 [WNT5], 110371679 [WNT11]).
  Wnt6 group activates fz4 group (fz4, fz2, fz, 110383311 [FZD9_10]) and arr.
  arr binds fz4 group.
  fz4 group acts indirectly on dsh.
  dsh inhibits sgg.
  dsh binds CkIIalpha/CkIIbeta.
  sgg inhibits arm by phosphorylation.
  arm activates pan.
  pan induces expression of Myc, Jra and cycD/110378432 [CCND3].
  Notum inhibits Wnt6 group.
  Pka-C1 group (Pka-C1, 110377317 [PKA], 110377318 [PKA], 126056703 [PKA]) binds Psn.
  Pka-C1 group inhibits sgg.
  Pka-C1 group phosphorylates arm.
  Psn activates arm.
  110374316 [CSNK1A] binds Axn and arm.
  Axn binds dco, dsh, sgg, 110376150 [APC] and arm.
  110376150 [APC] binds arm and dsh.
  110373062 [LZTS2] inhibits arm.
  Tak1 phosphorylates nmo.
  nmo inhibits pan by phosphorylation.
  pont binds pan and arm.
  Med activates pan.
  nej binds pan.
  126053617 [WIF1] inhibits Wnt6 group.
  110372219 [BAMBI] activates arr and fz4 group by binding.
  110372219 [BAMBI] activates dsh.
  nkd activates dsh.
  nkd inhibits dsh.
  dsh acts indirectly on Mtl/RhoL/110372021 [RAC1].
  dsh binds esn.
  Mtl/RhoL/110372021 [RAC1] activates bsk.
  p53 acts indirectly on 110371356 [SIAH1]/110374897 [SIAH1].
  110371356 [SIAH1]/110374897 [SIAH1] binds 110380210 [CACYBP] and arm.
  110380210 [CACYBP] binds SkpA.
  SkpA binds ebi.
  ebi binds 110376150 [APC].
  ebi ubiquitinates arm.
  110376150 [APC] binds SkpA.
  slmb ubiquitinates arm.
  slmb binds SkpA.
  SkpA binds Cul1.
  Cul1 binds Roc1a.
  110380909 [CTBP]/135116664 [CTBP] inhibits pan.
  Gro/126055738 [GRO] inhibits pan.
  p120ctn inhibits pan.
  Rho1 acts indirectly on bsk.
  Rho1 dissociates from DAAM.
  DAAM binds dsh.
  110371679 [WNT11] activates fz4 group.
  fz4 group binds dlp, 110371076 [ROR1] and dnt.
  110378041 [WNT5] activates fz4 group.
  fz4 group acts indirectly on norpA/Plc21C.
  norpA/Plc21C is linked to CaMKII, Cna/CanB and Pkc53E via Calcium cation.

Genes
  por (110374464): O-palmitoleoyl transferase [K00181; EC 2.3.1.250]
  110381010: wingless-type MMTV integration site family, member 4 [K00408]
  110378041: wingless-type MMTV integration site family, member 5 [K00444]
  Wnt6 (110371053): wingless-type MMTV integration site family, member 6 [K00445]
  Wnt4 (126056705): wingless-type MMTV integration site family, member 9 [K01064]
  Wnt10 (110371089): wingless-type MMTV integration site family, member 10 [K01357]
  110371679: wingless-type MMTV integration site family, member 11 [K01384]
  126053617: WNT inhibitory factor 1 [K01691]
  110376150: adenomatous polyposis coli protein isoform X2 [K02085]
  arm (110371505): catenin beta 1 [K02105]
  Axn (110372041): axin 1 [K02157]
  dally (110383742): dally [K02306]
  dsh (110381929): segment polarity protein dishevelled [K02353]
  fz4 (110377715): frizzled 4 [K02354]
  fz2 (110375969): frizzled 5/8 [K02375]
  fz (110375464): frizzled 1/7 [K02432]
  Pkc53E (110374922): protein kinase C, brain isozyme isoform X1 [K02677; EC 2.7.11.13]
  110383311: frizzled 9/10 [K02842]
  arr (110375193): low-density lipoprotein receptor-related protein 6 [K03068]
  sgg (110384573): glycogen synthase kinase-3 beta isoform X1 [K03083; EC 2.7.11.26]
  SkpA (110372361): LOW QUALITY PROTEIN: S-phase kinase-associated protein 1 [K03094]
  CkIIalpha (110375178): casein kinase II subunit alpha [K03097; EC 2.7.11.1]
  CkIIbeta (126055062): casein kinase II subunit beta [K03115]
  wg (110371067): wingless-type MMTV integration site family, member 1 [K03209]
  nkd (110375140): naked cuticle [K03213]
  Cul1 (110373784): cullin 1 [K03347]
  slmb (110382090): beta-TrCP [K03362]
  Roc1a (110372277): RING-box protein 1A [K03868; EC 2.3.2.32]
  Pka-C1 (110373248): LOW QUALITY PROTEIN: cAMP-dependent protein kinase catalytic subunit 1 [K04345; EC 2.7.11.11]
  110377317: cAMP-dependent protein kinase catalytic subunit alpha-like [K04345; EC 2.7.11.11]
  110377318: cAMP-dependent protein kinase catalytic subunit 1 [K04345; EC 2.7.11.11]
  126056703: cAMP-dependent protein kinase catalytic subunit alpha-like [K04345; EC 2.7.11.11]
  Cna (110369910): serine/threonine-protein phosphatase 2B catalytic subunit [K04348; EC 3.1.3.16]
  Myc (110373683): myc proto-oncogene protein [K04377]
  110372021: ras-related protein Rac1 [K04392]
  Mtl (110379553): ras-related C3 botulinum toxin substrate 1 [K04392]
  RhoL (110383978): ras-like GTP-binding protein RhoL [K04392]
  Tak1 (110382235): mitogen-activated protein kinase kinase kinase 7 [K04427; EC 2.7.11.25]
  bsk (110380242): mitogen-activated protein kinase 8/9/10 (c-Jun N-terminal kinase) [K04440; EC 2.7.11.24]
  Jra (110381290): transcription factor JunD [K04448]
  p53 (110371726): cellular tumor antigen P53 [K04451]
  nmo (110369677): nemo like kinase [K04468; EC 2.7.11.24]
  pan (110372629): protein pangolin, isoforms A/H/I/S isoform X1 [K04491]
  110380909: C-terminal-binding protein isoform X1 [K04496; EC 1.1.1.428]
  135116664: C-terminal-binding protein-like isoform X2 [K04496; EC 1.1.1.428]
  Gro (110384216): LOW QUALITY PROTEIN: protein groucho [K04497]
  126055738: protein groucho isoform X1 [K04497]
  nej (110370968): LOW QUALITY PROTEIN: CREB-binding protein [K04498; EC 2.3.1.48]
  pont (110384069): RuvB-like helicase 1 [K04499; EC 5.6.2.4]
  Med (110383006): mothers against decapentaplegic homolog 4 [K04501]
  Psn (110373378): presenilin homolog isoform X1 [K04505; EC 3.4.23.-]
  110371356: E3 ubiquitin-protein ligase Siah1 [K04506; EC 2.3.2.27]
  110374897: E3 ubiquitin-protein ligase SIAH1A [K04506; EC 2.3.2.27]
  110380210: calcyclin binding protein [K04507]
  ebi (110380855): F-box-like\/WD repeat-containing protein TBL1XR1 [K04508]
  esn (110377914): prickle [K04511]
  DAAM (110372137): disheveled-associated activator of morphogenesis 1 isoform X1 [K04512]
  Rho1 (110378339): ras-like GTP-binding protein Rho1 isoform X1 [K04513]
  CaMKII (110375303): calcium/calmodulin-dependent protein kinase (CaM kinase) II [K04515; EC 2.7.11.17]
  stan (110375009): protocadherin-like wing polarity protein stan [K04600]
  110371076: tyrosine-protein kinase transmembrane receptor Ror isoform X1 [K05122; EC 2.7.10.1]
  dnt (110383805): tyrosine-protein kinase Drl [K05128; EC 2.7.10.1]
  norpA (110382881): 1-phosphatidylinositol 4,5-bisphosphate phosphodiesterase isoform X1 [K05858; EC 3.1.4.11]
  Plc21C (110384330): 1-phosphatidylinositol 4,5-bisphosphate phosphodiesterase classes I and II [K05858; EC 3.1.4.11]
  CanB (110369812): serine/threonine-protein phosphatase 2B regulatory subunit [K06268]
  dlp (110376566): glypican 4 [K08110]
  110375110: leucine-rich repeat-containing G protein-coupled receptor 6 [K08399]
  110374316: casein kinase I isoform X4 [K08957; EC 2.7.11.1]
  dco (110377122): casein kinase I [K08960; EC 2.7.11.1]
  cycD (110372374): G1/S-specific cyclin-D2 [K10151]
  110378432: G1/S-specific cyclin-D3 [K10152]
  110372219: BMP and activin membrane-bound inhibitor [K10162]
  Notum (110381258): O-palmitoleoyl-L-serine hydrolase [K19882; EC 3.1.1.98]
  dgo (110380248): ankycorbin [K21435]
  Cby (135119054): protein chibby 1 [K23402]
  p120ctn (110372389): catenin delta-2 [K23491]
  Smox (110369607): mothers against decapentaplegic homolog 3 [K23605]
  110373062: leucine zipper putative tumor suppressor 2 [K26471]

Name of this pathway: Wnt signaling pathway - Helicoverpa armigera (cotton bollworm)
KEGG pathway haw04310
Class: Environmental Information Processing > Signal transduction
